Organism: Raphanus sativus. Proteins placed by automatic annotation (unreviewed entries).

Other members. Genes: LOC108810126 (A0A6J0JQ19), LOC108811678 (A0A6J0JUB4), LOC108811637 (A0A6J0JUK4), LOC108812082 (A0A6J0JVJ5), LOC108812818 (A0A6J0JZ01), LOC108812899 (A0A6J0K042), LOC108818187 (A0A6J0KG83), LOC108818197 (A0A6J0KGD6), LOC108820666 (A0A6J0KMR8), LOC108833018 (A0A6J0LQ39), LOC108843897 (A0A6J0MK87), LOC108847536 (A0A6J0MXT4), LOC108848649 (A0A6J0N0S2), LOC108854239 (A0A6J0NFE0), LOC108855293 (A0A6J0NIJ1), LOC108861256 (A0A6J0P1Q6), LOC108862004 (A0A6J0P4C0), LOC108862892 (A0A6J0P6P6), LOC108862649 (A0A6J0P6U6), LOC108863068 (A0A6J0P7A5), LOC108862964 (A0A6J0P7V1), LOC108863487 (A0A6J0P8X6), LOC108862977 (A0A6J0P9M0)

Pathway: pectin biosynthesis (glycan metabolism) in Raphanus sativus.
